# Olfactory transduction - Leopardus geoffroyi (Geoffroy's cat)
KEGG pathway lgf04740
Organism: Leopardus geoffroyi (Geoffroy's cat) (Eukaryotes > Animals > Mammals > Carnivora)
Projected from a reference pathway through KEGG orthologs, so not all of it need apply to this organism.
Class: Organismal Systems > Sensory system

## Interactions and regulation (reference wiring, genes placed by orthology)
Key: -> activation, -| inhibition, => induced expression, =| repressed expression, --- binding, -+- dissociation, ..> indirect effect, -/- lost interaction, ... state change.
GNAL group (GNAL, GNB1, GNG7, GNG13) -> ADCY3
ADCY3 -> 3',5'-Cyclic AMP
3',5'-Cyclic AMP -> CNGA2/CNGA4/CNGB1
Calcium cation -> ANO2
Calcium cation -> NCALD (binding/association)
NCALD -> GUCY2D/123600401 [GUCY2D_E]
GUCY2D/123600401 [GUCY2D_E] -> 3',5'-Cyclic GMP
3',5'-Cyclic GMP -> PRKG1/PRKG2; CNGA3
3',5'-Cyclic AMP -> PRKACB/PRKACA
RGS2 -| ADCY3
3',5'-Cyclic GMP -> PDE2A
Calcium cation -> CALM3 group (CALM3, CALM2, CALML4, CALM1, CALML6, 123590535 [CALM], 123590817 [CALM]) (binding/association)
CALM3 group -| CNGA2/CNGA4/CNGB1
CALM3 group -> CAMK2A group (CAMK2A, CAMK2G, CAMK2D, CAMK2B); PDE1B/PDE1A/PDE1C
CAMK2A group -| ADCY3 (phosphorylation)

## Genes
GRK3 (123588396): beta-adrenergic-receptor kinase [K00910; EC 2.7.11.15]
GRK2 (123601983): beta-adrenergic-receptor kinase [K00910; EC 2.7.11.15]
CALM3 (123578148): calmodulin [K02183]
CALM2 (123580752): calmodulin [K02183]
CALML4 (123582821): calmodulin [K02183]
CALM1 (123584214): calmodulin [K02183]
123590535: calmodulin [K02183]
123590817: calmodulin [K02183]
CALML6 (123599782): calmodulin [K02183]
PRKACB (123598133): protein kinase A [K04345; EC 2.7.11.11]
PRKACA (123605395): protein kinase A [K04345; EC 2.7.11.11]
ARRB1 (123601156): beta-arrestin [K04439]
ARRB2 (123604275): beta-arrestin [K04439]
CAMK2A (123576376): calcium/calmodulin-dependent protein kinase (CaM kinase) II [K04515; EC 2.7.11.17]
CAMK2G (123577405): calcium/calmodulin-dependent protein kinase (CaM kinase) II [K04515; EC 2.7.11.17]
CAMK2D (123593459): calcium/calmodulin-dependent protein kinase (CaM kinase) II [K04515; EC 2.7.11.17]
CAMK2B (123606146): calcium/calmodulin-dependent protein kinase (CaM kinase) II [K04515; EC 2.7.11.17]
GNB1 (123597035): guanine nucleotide-binding protein G(I)/G(S)/G(T) subunit beta-1 [K04536]
GNG7 (123605062): guanine nucleotide-binding protein G(I)/G(S)/G(O) subunit gamma-7 [K04543]
GNG13 (123589436): guanine nucleotide-binding protein G(I)/G(S)/G(O) subunit gamma-13 [K04547]
GNAL (123588367): guanine nucleotide-binding protein G(olf) subunit alpha [K04633]
CNGA2 (123594324): cyclic nucleotide gated channel alpha 2 [K04949]
CNGA3 (123580682): cyclic nucleotide gated channel alpha 3 [K04950]
CNGA4 (123601284): cyclic nucleotide gated channel alpha 4 [K04951]
CNGB1 (123579224): cyclic nucleotide gated channel beta 1 [K04952]
SLC8A2 (123578752): solute carrier family 8 (sodium/calcium exchanger) [K05849]
SLC8A1 (123581194): solute carrier family 8 (sodium/calcium exchanger) [K05849]
SLC8A3 (123581986): solute carrier family 8 (sodium/calcium exchanger) [K05849]
PRKG1 (123577326): cGMP-dependent protein kinase 1 [K07376; EC 2.7.11.12]
ADCY3 (123581454): adenylate cyclase 3 [K08043; EC 4.6.1.1]
123600401: guanylate cyclase 2D/E [K12321; EC 4.6.1.2]
GUCY2D (123602991): guanylate cyclase 2D/E [K12321; EC 4.6.1.2]
SLC24A4 (123582057): solute carrier family 24 (sodium/potassium/calcium exchanger), member 4 [K13752]
PDE1B (123590097): calcium/calmodulin-dependent 3',5'-cyclic nucleotide phosphodiesterase [K13755; EC 3.1.4.17]
PDE1A (123599172): calcium/calmodulin-dependent 3',5'-cyclic nucleotide phosphodiesterase [K13755; EC 3.1.4.17]
PDE1C (123606663): calcium/calmodulin-dependent 3',5'-cyclic nucleotide phosphodiesterase [K13755; EC 3.1.4.17]
RGS2 (123586743): regulator of G-protein signaling 2 [K18154]
PDE2A (123601206): cGMP-dependent 3',5'-cyclic phosphodiesterase [K18283; EC 3.1.4.17]
PRKG2 (123595784): cGMP-dependent protein kinase 2 [K19477; EC 2.7.11.12]
ANO2 (123592166): anoctamin-2 [K19497]
NCALD (123585650): (RefSeq) neurocalcin-delta [K19695]
